methylthiopropionate biosynthesis

Organism: Homo sapiens
Source: HumanCyc 17.1
This pathway was predicted computationally in this organism.

Identifier: PWY-5389
Pathway class: Sulfur-Containing Secondary Compound Biosynthesis
Evidence: computational

Reaction steps:
1. 1,2-dihydroxy-5-(methylthio)pent-1-en-3-one + oxygen => 3-(methylthio)propanoate + H+ + formate + carbon monoxide (EC 1.13.11.53; R146-RXN)
   enzyme: 1,2-dihydroxy-3-keto-5-methylthiopentene dioxygenase, encoded by ADI1

Genes (1): ADI1
